Pathway: Arginine and proline metabolism - Staphylococcus chromogenes
KEGG pathway schr00330
Organism: Staphylococcus chromogenes (Prokaryotes > Bacteria > Bacilli > Staphylococcus)
Projected from a reference pathway through KEGG orthologs, so not all of it need apply to this organism.
Class: Metabolism > Amino acid metabolism

## Proline metabolism (module M00972, complete in this genome)
1) L-Ornithine <=> L-Glutamate 5-semialdehyde. L-Ornithine + 2-Oxoglutarate <=> L-Glutamate 5-semialdehyde + L-Glutamate (R00667, EC 2.6.1.13). Catalysed by ornithine--oxo-acid transaminase: DWB92_09245.
2) L-Glutamate 5-semialdehyde <=> (S)-1-Pyrroline-5-carboxylate. L-Glutamate 5-semialdehyde <=> (S)-1-Pyrroline-5-carboxylate + H2O (R03314). Non-enzymatic.
3) (S)-1-Pyrroline-5-carboxylate <=> L-Proline. L-Proline + NAD+ <=> (S)-1-Pyrroline-5-carboxylate + NADH + H+ (R01248, EC 1.5.1.2). Catalysed by pyrroline-5-carboxylate reductase: proC (DWB92_06565). Alternatively: L-Proline + NADP+ <=> (S)-1-Pyrroline-5-carboxylate + NADPH + H+ (R01251, EC 1.5.1.2). Catalysed by pyrroline-5-carboxylate reductase: proC.
4) L-Proline => (S)-1-Pyrroline-5-carboxylate. L-Proline + Quinone <=> (S)-1-Pyrroline-5-carboxylate + Hydroquinone (R01253, EC 1.5.5.2). Catalysed by proline dehydrogenase: DWB92_05335.

## Further reactions
  N4-Acetylaminobutanal => 4-Acetamidobutanoate. N4-Acetylaminobutanal + NAD+ + H2O <=> 4-Acetamidobutanoate + NADH + H+ (R05050, EC 1.2.1.3). Catalysed by aldehyde dehydrogenase (NAD+): DWB92_03485.
  L-Glutamate 5-semialdehyde => L-Glutamate. L-Glutamate 5-semialdehyde + NADP+ + H2O <=> L-Glutamate + NADPH + H+ (R13148, EC 1.2.1.88). Catalysed by 1-pyrroline-5-carboxylate dehydrogenase: pruA (DWB92_09250).
  N(omega)-Hydroxyarginine => Nitric oxide. 2 N(omega)-Hydroxyarginine + Reduced flavodoxin + 2 Oxygen <=> 2 L-Citrulline + 2 Nitric oxide + Oxidized flavodoxin + 2 H2O (R11713, EC 1.14.14.47). Catalysed by nitric-oxide synthase, bacterial: DWB92_04175.
  L-Arginine => N(omega)-Hydroxyarginine. 2 L-Arginine + 2 Reduced flavodoxin + 2 Oxygen <=> 2 N(omega)-Hydroxyarginine + 2 Oxidized flavodoxin + 2 H2O (R11712, EC 1.14.14.47). Catalysed by nitric-oxide synthase, bacterial: DWB92_04175.
  4-Aminobutyraldehyde => 4-Aminobutanoate. 4-Aminobutyraldehyde + NADP+ + H2O <=> 4-Aminobutanoate + NADPH + H+ (R01986, EC 1.2.1.3). Catalysed by aldehyde dehydrogenase (NAD+): DWB92_03485.
  4-Aminobutyraldehyde => 4-Aminobutanoate. 4-Aminobutyraldehyde + NAD+ + H2O <=> 4-Aminobutanoate + NADH + H+ (R02549, EC 1.2.1.3). Catalysed by aldehyde dehydrogenase (NAD+): DWB92_03485.
  L-Glutamate 5-semialdehyde => L-Glutamate. L-Glutamate 5-semialdehyde + NAD+ + H2O <=> L-Glutamate + NADH + H+ (R00245, EC 1.2.1.88). Catalysed by 1-pyrroline-5-carboxylate dehydrogenase: pruA.
  (S)-1-Pyrroline-5-carboxylate => L-Glutamate. (S)-1-Pyrroline-5-carboxylate + NAD+ + 2 H2O <=> L-Glutamate + NADH + H+ (R00707, EC 1.2.1.88). Catalysed by 1-pyrroline-5-carboxylate dehydrogenase: pruA.
  L-1-Pyrroline-3-hydroxy-5-carboxylate => Hydroxyproline. Hydroxyproline + NAD+ <=> L-1-Pyrroline-3-hydroxy-5-carboxylate + NADH + H+ (R03291, EC 1.5.1.2). Catalysed by pyrroline-5-carboxylate reductase: proC.
  L-1-Pyrroline-3-hydroxy-5-carboxylate => Hydroxyproline. Hydroxyproline + NADP+ <=> L-1-Pyrroline-3-hydroxy-5-carboxylate + NADPH + H+ (R03293, EC 1.5.1.2). Catalysed by pyrroline-5-carboxylate reductase: proC.
  L-4-Hydroxyglutamate semialdehyde => L-erythro-4-Hydroxyglutamate. L-erythro-4-Hydroxyglutamate + NADH + H+ <=> L-4-Hydroxyglutamate semialdehyde + NAD+ + H2O (R05051, EC 1.2.1.88). Catalysed by 1-pyrroline-5-carboxylate dehydrogenase: pruA.
  L-erythro-4-Hydroxyglutamate => (4R)-4-Hydroxy-2-oxoglutarate. D-Aspartate + (4R)-4-Hydroxy-2-oxoglutarate <=> Oxaloacetate + L-erythro-4-Hydroxyglutamate (R05053, EC 2.6.1.21). Catalysed by D-alanine transaminase: dat (DWB92_05410).
  L-1-Pyrroline-3-hydroxy-5-carboxylate => L-erythro-4-Hydroxyglutamate. L-1-Pyrroline-3-hydroxy-5-carboxylate + NAD+ + 2 H2O <=> L-erythro-4-Hydroxyglutamate + NADH + H+ (R04444, EC 1.2.1.88). Catalysed by 1-pyrroline-5-carboxylate dehydrogenase: pruA.
  L-1-Pyrroline-3-hydroxy-5-carboxylate => L-erythro-4-Hydroxyglutamate. L-1-Pyrroline-3-hydroxy-5-carboxylate + NADP+ + 2 H2O <=> L-erythro-4-Hydroxyglutamate + NADPH + H+ (R04445, EC 1.2.1.88). Catalysed by 1-pyrroline-5-carboxylate dehydrogenase: pruA.

## Modules complete in this genome
  Proline degradation, proline => glutamate (M00970)
  Proline metabolism (M00972)
